Propanoate metabolism in unclassified Prevotella (metagenomic species pangenome msp_0339)
Subsystem of Gut microbiome atlas model msp_0339, a genome-scale metabolic model of unclassified Prevotella (metagenomic species pangenome msp_0339). It holds 8 reactions.
The model file names no subsystems; reactions are grouped by the subsystem or pathway that their identifiers have in BiGG, VMH, KEGG or MetaCyc, so a group may be only a fragment of its pathway.

- CoA + Propionyladenylate → AMP + Propionyl-CoA in the cytosol. Propinol adenylate:CoA ligase (AMP-forming) (EC 6.2.1.1, 6.2.1.17), no gene assigned.
- Phosphate + H+ + Propionyl-CoA ⇌ CoA + Propionyl phosphate in the cytosol. acetyl-CoA:phosphate acetyltransferase (EC 2.3.1.8), no gene assigned.
- ADP + Propionyl phosphate → ATP + H+ + Propionate in the cytosol. ATP:acetate phosphotransferase (EC 2.7.2.1, 2.7.2.15), no gene assigned.
- Propionyl-CoA + Electron-transferring flavoprotein ⇌ Acrylyl-CoA + Reduced electron-transferring flavoprotein in the cytosol. Propanoyl-CoA:(acceptor) 2,3-oxidoreductase (EC 1.3.99.3), no gene assigned.
- Lactoyl-CoA ⇌ H2O + Acrylyl-CoA in the cytosol. Lactoyl-CoA hydro-lyase (EC 4.2.1.54), no gene assigned.
- PPi + Propionyladenylate → ATP + H+ + Propionate in the cytosol. Propanoate:CoA ligase (AMP-forming) (EC 6.2.1.1, 6.2.1.17), no gene assigned.
- NADH + H+ + L-Lactaldehyde → NAD + 1,2-Propanediol in the cytosol. Propane-1,2-diol:NAD+ oxidoreductase (EC 1.1.1.77), no gene assigned.
- CoA + 2-Oxobutyrate → Formate + Propionyl-CoA in the cytosol. Acetyl-CoA:formate C-acetyltransferase (EC 2.3.1.54), no gene assigned.